Pyrimidine catabolism in Loktanella salsilacus DSM 16199
Subsystem of EMBL GEMs Loktanella salsilacus DSM 16199, a genome-scale metabolic model of Loktanella salsilacus DSM 16199. It holds 3 reactions and 3 genes.
The model file names no subsystems; reactions are grouped by the subsystem or pathway that their identifiers have in BiGG, VMH, KEGG or MetaCyc, so a group may be only a fragment of its pathway.

reaction | equation | compartment | EC | gene rule | PMID
DHPM1: Dihydropyrimidinase (5,6-dihydrouracil) | 5,6-dihydrouracil + H2O -> H+ + N-Carbamoyl-beta-alanine | cytosol | 3.5.2.2 | WP_090190132.1 | -
UPPN: B-ureidopropionase | 2 H+ + H2O + N-Carbamoyl-beta-alanine -> Beta-Alanine + CO2 + Ammonium | cytosol | 3.5.1.6 | WP_090190264.1 | -
DURAD: Dihydrouracil dehydrogenase (NADP) | 5,6-dihydrouracil + Nicotinamide adenine dinucleotide phosphate <-> H+ + Nicotinamide adenine dinucleotide phosphate - reduced + Uracil | cytosol | 1.3.1.2 | WP_090188342.1 | -